1,4-dihydroxy-2-naphthoate biosynthesis in Kroppenstedtia eburnea

Class: Quinol/quinone metabolism. Proteins placed by automatic annotation (unreviewed entries).

Sub-pathway: 1,4-dihydroxy-2-naphthoate from chorismate
Step 1 of 7: isochorismate synthase (EC 5.4.4.2). Genes: menF (SAMN05421790_10416, A0A1N7L897)
  chorismate = isochorismate [RHEA:18985]
Step 2 of 7: 2-succinyl-5-enolpyruvyl-6-hydroxy-3-cyclohexene-1-carboxylic-acid synthase (EC 2.2.1.9). Genes: menD (SAMN05421790_10415, A0A1N7L8P1)
  isochorismate + 2-oxoglutarate + H(+) = 5-enolpyruvoyl-6-hydroxy-2-succinyl-cyclohex-3-ene-1-carboxylate + CO2 [RHEA:25593]
Step 3 of 7: 2-succinyl-6-hydroxy-2,4-cyclohexadiene-1-carboxylate synthase (EC 4.2.99.20). Genes: menH (SAMN05421790_10414, A0A1N7L851)
  5-enolpyruvoyl-6-hydroxy-2-succinyl-cyclohex-3-ene-1-carboxylate = (1R,6R)-6-hydroxy-2-succinyl-cyclohexa-2,4-diene-1-carboxylate + pyruvate [RHEA:25597]
Step 4 of 7: o-succinylbenzoate synthase (EC 4.2.1.113). Genes: menC (SAMN05421790_1047, A0A1N7L7P5)
  (1R,6R)-6-hydroxy-2-succinyl-cyclohexa-2,4-diene-1-carboxylate = 2-succinylbenzoate + H2O [RHEA:10196]
Step 5 of 7: o-succinylbenzoate--CoA ligase (EC 6.2.1.26). Genes: menE (SAMN05421790_1048, A0A1N7L892)
  2-succinylbenzoate + ATP + CoA = 2-succinylbenzoyl-CoA + AMP + diphosphate [RHEA:17009]
Step 6 of 7: 1,4-dihydroxy-2-naphthoyl-CoA synthase (EC 4.1.3.36). Genes: menB (SAMN05421790_10413, A0A1N7L866)
  2-succinylbenzoyl-CoA + H(+) = 1,4-dihydroxy-2-naphthoyl-CoA + H2O [RHEA:26562]
